MapMan bin: Solute transport > primary active transport > ABC superfamily > ABC1 family > subfamily ABCD transporter
Species: Tarenaya hassleriana
Database: MapMan bin assignment (PLAZA 5.0)
Identifier: 24.1.3.1.3
Parent bin: Solute transport > primary active transport > ABC superfamily > ABC1 family

Genes assigned to this bin (3):
- THA.LOC104807697
- THA.LOC104815715
- THA.LOC104824873
